Organism: Daucus carota
Source: MapMan bin assignment (PLAZA 5.0)

Genes assigned to this bin (1):
- DCAR_025511

MapMan bin: Lipid metabolism > glycerolipid biosynthesis > phosphatidylcholine > phosphatidylcholine:diacylglycerol cholinephosphotransferase (PDCT)
Identifier: 5.2.5.7
Parent bin: Lipid metabolism > glycerolipid biosynthesis > phosphatidylcholine
